Pathway: Spliceosome - Polyodon spathula (Mississippi paddlefish) (part 2 of 2)
KEGG pathway pspa03040
Organism: Polyodon spathula (Mississippi paddlefish) (Eukaryotes > Animals > Fishes > other Actinopterygii)
Genes are placed on KEGG's reference pathway by orthology. The organism may not use every step.

Genes
* 121311958: U2 spliceosomal RNA [K14277]
* 121311960: U2 spliceosomal RNA [K14277]
* 121311961: U2 spliceosomal RNA [K14277]
* 121311962: U2 spliceosomal RNA [K14277]
* 121311963: U2 spliceosomal RNA [K14277]
* 121311964: U2 spliceosomal RNA [K14277]
* 121311965: U2 spliceosomal RNA [K14277]
* 121311969: U2 spliceosomal RNA [K14277]
* 121311982: U2 spliceosomal RNA [K14277]
* 121311983: U2 spliceosomal RNA [K14277]
* 121311984: U2 spliceosomal RNA [K14277]
* 121312007: U2 spliceosomal RNA [K14277]
* 121312011: U2 spliceosomal RNA [K14277]
* 121312013: U2 spliceosomal RNA [K14277]
* 121312017: U2 spliceosomal RNA [K14277]
* 121312018: U2 spliceosomal RNA [K14277]
* 121312029: U2 spliceosomal RNA [K14277]
* 121312036: U2 spliceosomal RNA [K14277]
* 121312037: U2 spliceosomal RNA [K14277]
* 121312038: U2 spliceosomal RNA [K14277]
* 121312039: U2 spliceosomal RNA [K14277]
* 121312040: U2 spliceosomal RNA [K14277]
* 121312052: U2 spliceosomal RNA [K14277]
* 121312053: U2 spliceosomal RNA [K14277]
* 121312055: U2 spliceosomal RNA [K14277]
* 121312056: U2 spliceosomal RNA [K14277]
* 121312057: U2 spliceosomal RNA [K14277]
* 121312058: U2 spliceosomal RNA [K14277]
* 121312059: U2 spliceosomal RNA [K14277]
* 121312060: U2 spliceosomal RNA [K14277]
* 121312063: U2 spliceosomal RNA [K14277]
* 121312077: U2 spliceosomal RNA [K14277]
* 121312111: U2 spliceosomal RNA [K14277]
* 121312114: U2 spliceosomal RNA [K14277]
* 121312117: U2 spliceosomal RNA [K14277]
* 121312119: U2 spliceosomal RNA [K14277]
* 121312143: U2 spliceosomal RNA [K14277]
* 121312144: U2 spliceosomal RNA [K14277]
* 121312148: U2 spliceosomal RNA [K14277]
* 121312155: U2 spliceosomal RNA [K14277]
* 121312167: U2 spliceosomal RNA [K14277]
* 121312168: U2 spliceosomal RNA [K14277]
* 121312169: U2 spliceosomal RNA [K14277]
* 121312171: U2 spliceosomal RNA [K14277]
* 121312176: U2 spliceosomal RNA [K14277]
* 121312177: U2 spliceosomal RNA [K14277]
* 121312179: U2 spliceosomal RNA [K14277]
* 121312207: U2 spliceosomal RNA [K14277]
* 121312291: U2 spliceosomal RNA [K14277]
* 121312292: U2 spliceosomal RNA [K14277]
* 121312299: U2 spliceosomal RNA [K14277]
* 121312300: U2 spliceosomal RNA [K14277]
* 121312301: U2 spliceosomal RNA [K14277]
* 121312303: U2 spliceosomal RNA [K14277]
* 121312307: U2 spliceosomal RNA [K14277]
* 121312325: U2 spliceosomal RNA [K14277]
* 121312326: U2 spliceosomal RNA [K14277]
* 121312328: U2 spliceosomal RNA [K14277]
* 121312329: U2 spliceosomal RNA [K14277]
* 121312330: U2 spliceosomal RNA [K14277]
* 121312332: U2 spliceosomal RNA [K14277]
* 121312336: U2 spliceosomal RNA [K14277]
* 121312347: U2 spliceosomal RNA [K14277]
* 121312351: U2 spliceosomal RNA [K14277]
* 121312384: U2 spliceosomal RNA [K14277]
* 121312385: U2 spliceosomal RNA [K14277]
* 121312386: U2 spliceosomal RNA [K14277]
* 121312387: U2 spliceosomal RNA [K14277]
* 121312388: U2 spliceosomal RNA [K14277]
* 121312389: U2 spliceosomal RNA [K14277]
* 121312390: U2 spliceosomal RNA [K14277]
* 121312391: U2 spliceosomal RNA [K14277]
* 121312392: U2 spliceosomal RNA [K14277]
* 121312393: U2 spliceosomal RNA [K14277]
* 121312394: U2 spliceosomal RNA [K14277]
* 121312395: U2 spliceosomal RNA [K14277]
* 121312396: U2 spliceosomal RNA [K14277]
* 121312397: U2 spliceosomal RNA [K14277]
* 121312398: U2 spliceosomal RNA [K14277]
* 121312399: U2 spliceosomal RNA [K14277]
* 121312400: U2 spliceosomal RNA [K14277]
* 121312401: U2 spliceosomal RNA [K14277]
* 121312402: U2 spliceosomal RNA [K14277]
* 121312403: U2 spliceosomal RNA [K14277]
* 121312404: U2 spliceosomal RNA [K14277]
* 121312405: U2 spliceosomal RNA [K14277]
* 121312406: U2 spliceosomal RNA [K14277]
* 121312407: U2 spliceosomal RNA [K14277]
* 121312408: U2 spliceosomal RNA [K14277]
* 121312409: U2 spliceosomal RNA [K14277]
* 121312410: U2 spliceosomal RNA [K14277]
* 121312411: U2 spliceosomal RNA [K14277]
* 121312412: U2 spliceosomal RNA [K14277]
* 121312413: U2 spliceosomal RNA [K14277]
* 121312414: U2 spliceosomal RNA [K14277]
* 121312415: U2 spliceosomal RNA [K14277]
* 121312421: U2 spliceosomal RNA [K14277]
* 121312426: U2 spliceosomal RNA [K14277]
* 121312428: U2 spliceosomal RNA [K14277]
* 121312430: U2 spliceosomal RNA [K14277]
* 121312431: U2 spliceosomal RNA [K14277]
* 121312524: U2 spliceosomal RNA [K14277]
* 121312525: U2 spliceosomal RNA [K14277]
* 121312526: U2 spliceosomal RNA [K14277]
* 121312527: U2 spliceosomal RNA [K14277]
* 121312528: U2 spliceosomal RNA [K14277]
* 121312529: U2 spliceosomal RNA [K14277]
* 121312530: U2 spliceosomal RNA [K14277]
* 121312533: U2 spliceosomal RNA [K14277]
* 121312535: U2 spliceosomal RNA [K14277]
* 121312546: U2 spliceosomal RNA [K14277]
* 121312551: U2 spliceosomal RNA [K14277]
* 121312552: U2 spliceosomal RNA [K14277]
* 121312625: U2 spliceosomal RNA [K14277]
* 121312631: U2 spliceosomal RNA [K14277]
* 121312633: U2 spliceosomal RNA [K14277]
* 121312676: U2 spliceosomal RNA [K14277]
* 121320301: U2 spliceosomal RNA [K14277]
* 121302953: U4 spliceosomal RNA [K14278]
* 121302959: U4 spliceosomal RNA [K14278]
* 121302960: U4 spliceosomal RNA [K14278]
* 121302961: U4 spliceosomal RNA [K14278]
* 121306393: U4 spliceosomal RNA [K14278]
* 121306394: U4 spliceosomal RNA [K14278]
* 121307453: U4 spliceosomal RNA [K14278]
* 121310334: U4 spliceosomal RNA [K14278]
* 121310340: U4 spliceosomal RNA [K14278]
* 121310573: U4 spliceosomal RNA [K14278]
* 121310577: U4 spliceosomal RNA [K14278]
* 121310581: U4 spliceosomal RNA [K14278]
* 121311276: U4 spliceosomal RNA [K14278]
* 121320303: U4 spliceosomal RNA [K14278]
* 121320305: U4 spliceosomal RNA [K14278]
* 121327439: U4 spliceosomal RNA [K14278]
* 121329419: U4 spliceosomal RNA [K14278]
* 121294246: U5 spliceosomal RNA [K14279]
* 121302517: U5 spliceosomal RNA [K14279]
* 121303241: U5 spliceosomal RNA [K14279]
* 121303242: U5 spliceosomal RNA [K14279]
* 121303243: U5 spliceosomal RNA [K14279]
* 121303248: U5 spliceosomal RNA [K14279]
* 121303476: U5 spliceosomal RNA [K14279]
* 121303483: U5 spliceosomal RNA [K14279]
* 121303660: U5 spliceosomal RNA [K14279]
* 121303661: U5 spliceosomal RNA [K14279]
* 121303662: U5 spliceosomal RNA [K14279]
* 121305126: U5 spliceosomal RNA [K14279]
* 121305127: U5 spliceosomal RNA [K14279]
* 121305128: U5 spliceosomal RNA [K14279]
* 121307945: U5 spliceosomal RNA [K14279]
* 121307946: U5 spliceosomal RNA [K14279]
* 121307947: U5 spliceosomal RNA [K14279]
* 121307948: U5 spliceosomal RNA [K14279]
* 121307951: U5 spliceosomal RNA [K14279]
* 121307952: U5 spliceosomal RNA [K14279]
* 121307953: U5 spliceosomal RNA [K14279]
* 121307954: U5 spliceosomal RNA [K14279]
* 121307955: U5 spliceosomal RNA [K14279]
* 121307956: U5 spliceosomal RNA [K14279]
* 121307957: U5 spliceosomal RNA [K14279]
* 121307958: U5 spliceosomal RNA [K14279]
* 121307959: U5 spliceosomal RNA [K14279]
* 121307960: U5 spliceosomal RNA [K14279]
* 121307962: U5 spliceosomal RNA [K14279]
* 121307963: U5 spliceosomal RNA [K14279]
* 121307964: U5 spliceosomal RNA [K14279]
* 121307965: U5 spliceosomal RNA [K14279]
* 121307967: U5 spliceosomal RNA [K14279]
* 121307968: U5 spliceosomal RNA [K14279]
* 121307969: U5 spliceosomal RNA [K14279]
* 121309796: U5 spliceosomal RNA [K14279]
* 121309806: U5 spliceosomal RNA [K14279]
* 121309807: U5 spliceosomal RNA [K14279]
* 121309808: U5 spliceosomal RNA [K14279]
* 121309810: U5 spliceosomal RNA [K14279]
* 121309811: U5 spliceosomal RNA [K14279]
* 121309812: U5 spliceosomal RNA [K14279]
* 121309813: U5 spliceosomal RNA [K14279]
* 121309814: U5 spliceosomal RNA [K14279]
* 121309815: U5 spliceosomal RNA [K14279]
* 121309816: U5 spliceosomal RNA [K14279]
* 121309817: U5 spliceosomal RNA [K14279]
* 121309818: U5 spliceosomal RNA [K14279]
* 121309819: U5 spliceosomal RNA [K14279]
* 121310282: U5 spliceosomal RNA [K14279]
* 121310392: U5 spliceosomal RNA [K14279]
* 121310393: U5 spliceosomal RNA [K14279]
* 121310395: U5 spliceosomal RNA [K14279]
* 121310465: U5 spliceosomal RNA [K14279]
* 121310466: U5 spliceosomal RNA [K14279]
* 121310467: U5 spliceosomal RNA [K14279]
* 121310468: U5 spliceosomal RNA [K14279]
* 121310469: U5 spliceosomal RNA [K14279]
* 121310471: U5 spliceosomal RNA [K14279]
* 121310473: U5 spliceosomal RNA [K14279]
* 121310474: U5 spliceosomal RNA [K14279]
* 121310475: U5 spliceosomal RNA [K14279]
* 121310476: U5 spliceosomal RNA [K14279]
* 121310477: U5 spliceosomal RNA [K14279]
* 121310478: U5 spliceosomal RNA [K14279]
* 121310479: U5 spliceosomal RNA [K14279]
* 121310480: U5 spliceosomal RNA [K14279]
* 121310481: U5 spliceosomal RNA [K14279]
* 121310483: U5 spliceosomal RNA [K14279]
* 121310484: U5 spliceosomal RNA [K14279]
* 121310485: U5 spliceosomal RNA [K14279]
* 121310486: U5 spliceosomal RNA [K14279]
* 121310487: U5 spliceosomal RNA [K14279]
* 121310488: U5 spliceosomal RNA [K14279]
* 121310489: U5 spliceosomal RNA [K14279]
* 121310490: U5 spliceosomal RNA [K14279]
* 121310491: U5 spliceosomal RNA [K14279]
* 121310492: U5 spliceosomal RNA [K14279]
* 121310494: U5 spliceosomal RNA [K14279]
* 121310495: U5 spliceosomal RNA [K14279]
* 121310496: U5 spliceosomal RNA [K14279]
* 121310497: U5 spliceosomal RNA [K14279]
* 121310498: U5 spliceosomal RNA [K14279]
* 121310499: U5 spliceosomal RNA [K14279]
* 121310500: U5 spliceosomal RNA [K14279]
* 121310501: U5 spliceosomal RNA [K14279]
* 121310502: U5 spliceosomal RNA [K14279]
* 121310503: U5 spliceosomal RNA [K14279]
* 121310505: U5 spliceosomal RNA [K14279]
* 121310506: U5 spliceosomal RNA [K14279]
* 121310507: U5 spliceosomal RNA [K14279]
* 121310553: U5 spliceosomal RNA [K14279]
* 121310554: U5 spliceosomal RNA [K14279]
* 121310555: U5 spliceosomal RNA [K14279]
* 121310556: U5 spliceosomal RNA [K14279]
* 121310672: U5 spliceosomal RNA [K14279]
* 121310673: U5 spliceosomal RNA [K14279]
* 121310674: U5 spliceosomal RNA [K14279]
* 121310678: U5 spliceosomal RNA [K14279]
* 121310684: U5 spliceosomal RNA [K14279]
* 121310685: U5 spliceosomal RNA [K14279]
* 121310686: U5 spliceosomal RNA [K14279]
* 121310687: U5 spliceosomal RNA [K14279]
* 121310688: U5 spliceosomal RNA [K14279]
* 121310689: U5 spliceosomal RNA [K14279]
* 121310690: U5 spliceosomal RNA [K14279]
* 121310691: U5 spliceosomal RNA [K14279]
* 121310698: U5 spliceosomal RNA [K14279]
* 121310699: U5 spliceosomal RNA [K14279]
* 121310700: U5 spliceosomal RNA [K14279]
* 121310701: U5 spliceosomal RNA [K14279]
* 121310702: U5 spliceosomal RNA [K14279]
* 121310703: U5 spliceosomal RNA [K14279]
* 121310954: U5 spliceosomal RNA [K14279]
* 121310955: U5 spliceosomal RNA [K14279]
* 121310956: U5 spliceosomal RNA [K14279]
* 121310957: U5 spliceosomal RNA [K14279]
* 121310958: U5 spliceosomal RNA [K14279]
* 121310959: U5 spliceosomal RNA [K14279]
* 121310960: U5 spliceosomal RNA [K14279]
* 121310962: U5 spliceosomal RNA [K14279]
* 121310963: U5 spliceosomal RNA [K14279]
* 121310964: U5 spliceosomal RNA [K14279]
* 121310965: U5 spliceosomal RNA [K14279]
* 121310966: U5 spliceosomal RNA [K14279]
* 121310967: U5 spliceosomal RNA [K14279]
* 121310968: U5 spliceosomal RNA [K14279]
* 121310969: U5 spliceosomal RNA [K14279]
* 121310970: U5 spliceosomal RNA [K14279]
* 121310972: U5 spliceosomal RNA [K14279]
* 121310974: U5 spliceosomal RNA [K14279]
* 121310975: U5 spliceosomal RNA [K14279]
* 121310976: U5 spliceosomal RNA [K14279]
* 121310977: U5 spliceosomal RNA [K14279]
* 121310978: U5 spliceosomal RNA [K14279]
* 121310979: U5 spliceosomal RNA [K14279]
* 121310980: U5 spliceosomal RNA [K14279]
* 121310981: U5 spliceosomal RNA [K14279]
* 121310982: U5 spliceosomal RNA [K14279]
* 121310983: U5 spliceosomal RNA [K14279]
* 121310985: U5 spliceosomal RNA [K14279]
* 121310986: U5 spliceosomal RNA [K14279]
* 121310987: U5 spliceosomal RNA [K14279]
* 121310988: U5 spliceosomal RNA [K14279]
* 121310989: U5 spliceosomal RNA [K14279]
* 121310990: U5 spliceosomal RNA [K14279]
* 121310991: U5 spliceosomal RNA [K14279]
* 121310992: U5 spliceosomal RNA [K14279]
* 121310993: U5 spliceosomal RNA [K14279]
* 121310994: U5 spliceosomal RNA [K14279]
* 121310996: U5 spliceosomal RNA [K14279]
* 121310997: U5 spliceosomal RNA [K14279]
* 121310998: U5 spliceosomal RNA [K14279]
* 121310999: U5 spliceosomal RNA [K14279]
* 121311000: U5 spliceosomal RNA [K14279]
* 121311001: U5 spliceosomal RNA [K14279]
* 121311002: U5 spliceosomal RNA [K14279]
* 121311003: U5 spliceosomal RNA [K14279]
* 121311004: U5 spliceosomal RNA [K14279]
* 121311005: U5 spliceosomal RNA [K14279]
* 121311007: U5 spliceosomal RNA [K14279]
* 121311008: U5 spliceosomal RNA [K14279]
* 121311009: U5 spliceosomal RNA [K14279]
* 121311010: U5 spliceosomal RNA [K14279]
* 121311011: U5 spliceosomal RNA [K14279]
* 121311012: U5 spliceosomal RNA [K14279]
* 121311013: U5 spliceosomal RNA [K14279]
* 121311014: U5 spliceosomal RNA [K14279]
* 121311015: U5 spliceosomal RNA [K14279]
* 121311016: U5 spliceosomal RNA [K14279]
* 121311063: U5 spliceosomal RNA [K14279]
* 121311064: U5 spliceosomal RNA [K14279]
* 121311067: U5 spliceosomal RNA [K14279]
* 121311068: U5 spliceosomal RNA [K14279]
* 121311076: U5 spliceosomal RNA [K14279]
* 121311077: U5 spliceosomal RNA [K14279]
* 121311078: U5 spliceosomal RNA [K14279]
* 121311079: U5 spliceosomal RNA [K14279]
* 121311081: U5 spliceosomal RNA [K14279]
* 121311082: U5 spliceosomal RNA [K14279]
* 121311083: U5 spliceosomal RNA [K14279]
* 121311084: U5 spliceosomal RNA [K14279]
* 121311085: U5 spliceosomal RNA [K14279]
* 121311086: U5 spliceosomal RNA [K14279]
* 121311158: U5 spliceosomal RNA [K14279]
* 121311159: U5 spliceosomal RNA [K14279]
* 121311160: U5 spliceosomal RNA [K14279]
* 121311161: U5 spliceosomal RNA [K14279]
* 121311163: U5 spliceosomal RNA [K14279]
* 121311164: U5 spliceosomal RNA [K14279]
* 121311165: U5 spliceosomal RNA [K14279]
* 121311166: U5 spliceosomal RNA [K14279]
* 121311167: U5 spliceosomal RNA [K14279]
* 121311168: U5 spliceosomal RNA [K14279]
* 121311169: U5 spliceosomal RNA [K14279]
* 121311170: U5 spliceosomal RNA [K14279]
* 121311171: U5 spliceosomal RNA [K14279]
* 121311172: U5 spliceosomal RNA [K14279]
* 121311175: U5 spliceosomal RNA [K14279]
* 121311176: U5 spliceosomal RNA [K14279]
* 121311177: U5 spliceosomal RNA [K14279]
* 121311178: U5 spliceosomal RNA [K14279]
* 121311179: U5 spliceosomal RNA [K14279]
* 121311180: U5 spliceosomal RNA [K14279]
* 121311181: U5 spliceosomal RNA [K14279]
* 121311182: U5 spliceosomal RNA [K14279]
* 121311183: U5 spliceosomal RNA [K14279]
* 121311184: U5 spliceosomal RNA [K14279]
* 121311186: U5 spliceosomal RNA [K14279]
* 121311187: U5 spliceosomal RNA [K14279]
* 121311188: U5 spliceosomal RNA [K14279]
* 121311189: U5 spliceosomal RNA [K14279]
* 121311190: U5 spliceosomal RNA [K14279]
* 121311191: U5 spliceosomal RNA [K14279]
* 121311192: U5 spliceosomal RNA [K14279]
* 121311193: U5 spliceosomal RNA [K14279]
* 121311194: U5 spliceosomal RNA [K14279]
* 121311195: U5 spliceosomal RNA [K14279]
* 121311239: U5 spliceosomal RNA [K14279]
* 121311240: U5 spliceosomal RNA [K14279]
* 121311241: U5 spliceosomal RNA [K14279]
* 121311242: U5 spliceosomal RNA [K14279]
* 121311243: U5 spliceosomal RNA [K14279]
* 121311360: U5 spliceosomal RNA [K14279]
* 121311361: U5 spliceosomal RNA [K14279]
* 121311362: U5 spliceosomal RNA [K14279]
* 121311364: U5 spliceosomal RNA [K14279]
* 121311365: U5 spliceosomal RNA [K14279]
* 121311367: U5 spliceosomal RNA [K14279]
* 121311368: U5 spliceosomal RNA [K14279]
* 121311370: U5 spliceosomal RNA [K14279]
* 121311371: U5 spliceosomal RNA [K14279]
* 121311399: U5 spliceosomal RNA [K14279]
* 121311400: U5 spliceosomal RNA [K14279]
* 121311401: U5 spliceosomal RNA [K14279]
* 121311402: U5 spliceosomal RNA [K14279]
* 121311403: U5 spliceosomal RNA [K14279]
* 121311405: U5 spliceosomal RNA [K14279]
* 121311406: U5 spliceosomal RNA [K14279]
* 121311407: U5 spliceosomal RNA [K14279]
* 121311408: U5 spliceosomal RNA [K14279]
* 121311409: U5 spliceosomal RNA [K14279]
* 121311410: U5 spliceosomal RNA [K14279]
* 121311411: U5 spliceosomal RNA [K14279]
* 121311412: U5 spliceosomal RNA [K14279]
* 121311413: U5 spliceosomal RNA [K14279]
* 121311414: U5 spliceosomal RNA [K14279]
* 121311416: U5 spliceosomal RNA [K14279]
* 121311417: U5 spliceosomal RNA [K14279]
* 121311418: U5 spliceosomal RNA [K14279]
* 121311419: U5 spliceosomal RNA [K14279]
* 121311420: U5 spliceosomal RNA [K14279]
* 121311434: U5 spliceosomal RNA [K14279]
* 121311435: U5 spliceosomal RNA [K14279]
* 121311436: U5 spliceosomal RNA [K14279]
* 121311437: U5 spliceosomal RNA [K14279]
* 121311438: U5 spliceosomal RNA [K14279]
* 121311440: U5 spliceosomal RNA [K14279]
* 121311441: U5 spliceosomal RNA [K14279]
* 121311442: U5 spliceosomal RNA [K14279]
* 121311443: U5 spliceosomal RNA [K14279]
* 121311444: U5 spliceosomal RNA [K14279]
* 121311445: U5 spliceosomal RNA [K14279]
* 121311446: U5 spliceosomal RNA [K14279]
* 121311447: U5 spliceosomal RNA [K14279]
* 121311448: U5 spliceosomal RNA [K14279]
* 121311449: U5 spliceosomal RNA [K14279]
* 121311451: U5 spliceosomal RNA [K14279]
* 121311452: U5 spliceosomal RNA [K14279]
* 121311453: U5 spliceosomal RNA [K14279]
* 121311454: U5 spliceosomal RNA [K14279]
* 121311455: U5 spliceosomal RNA [K14279]
* 121311456: U5 spliceosomal RNA [K14279]
* 121311457: U5 spliceosomal RNA [K14279]
* 121311458: U5 spliceosomal RNA [K14279]
* 121311498: U5 spliceosomal RNA [K14279]
* 121311499: U5 spliceosomal RNA [K14279]
* 121311500: U5 spliceosomal RNA [K14279]
* 121311501: U5 spliceosomal RNA [K14279]
* 121311503: U5 spliceosomal RNA [K14279]
* 121311504: U5 spliceosomal RNA [K14279]
* 121311505: U5 spliceosomal RNA [K14279]
* 121311506: U5 spliceosomal RNA [K14279]
* 121311507: U5 spliceosomal RNA [K14279]
* 121311555: U5 spliceosomal RNA [K14279]
* 121311557: U5 spliceosomal RNA [K14279]
* 121311558: U5 spliceosomal RNA [K14279]
* 121311559: U5 spliceosomal RNA [K14279]
* 121311560: U5 spliceosomal RNA [K14279]
* 121311561: U5 spliceosomal RNA [K14279]
* 121311562: U5 spliceosomal RNA [K14279]
* 121311563: U5 spliceosomal RNA [K14279]
* 121311565: U5 spliceosomal RNA [K14279]
* 121311566: U5 spliceosomal RNA [K14279]
* 121311567: U5 spliceosomal RNA [K14279]
* 121311569: U5 spliceosomal RNA [K14279]
* 121311570: U5 spliceosomal RNA [K14279]
* 121311571: U5 spliceosomal RNA [K14279]
* 121311572: U5 spliceosomal RNA [K14279]
* 121311573: U5 spliceosomal RNA [K14279]
* 121311574: U5 spliceosomal RNA [K14279]
* 121311575: U5 spliceosomal RNA [K14279]
* 121311576: U5 spliceosomal RNA [K14279]
* 121311581: U5 spliceosomal RNA [K14279]
* 121311582: U5 spliceosomal RNA [K14279]
* 121311590: U5 spliceosomal RNA [K14279]
* 121311591: U5 spliceosomal RNA [K14279]
* 121311592: U5 spliceosomal RNA [K14279]
* 121311593: U5 spliceosomal RNA [K14279]
* 121311594: U5 spliceosomal RNA [K14279]
* 121311596: U5 spliceosomal RNA [K14279]
* 121311597: U5 spliceosomal RNA [K14279]
* 121311598: U5 spliceosomal RNA [K14279]
* 121311599: U5 spliceosomal RNA [K14279]
* 121311600: U5 spliceosomal RNA [K14279]
* 121311601: U5 spliceosomal RNA [K14279]
* 121311602: U5 spliceosomal RNA [K14279]
* 121311603: U5 spliceosomal RNA [K14279]
* 121311605: U5 spliceosomal RNA [K14279]
* 121311606: U5 spliceosomal RNA [K14279]
* 121311608: U5 spliceosomal RNA [K14279]
* 121311609: U5 spliceosomal RNA [K14279]
* 121311610: U5 spliceosomal RNA [K14279]
* 121311611: U5 spliceosomal RNA [K14279]
* 121311612: U5 spliceosomal RNA [K14279]
* 121311613: U5 spliceosomal RNA [K14279]
* 121311614: U5 spliceosomal RNA [K14279]
* 121311615: U5 spliceosomal RNA [K14279]
* 121311616: U5 spliceosomal RNA [K14279]
* 121311617: U5 spliceosomal RNA [K14279]
* 121311619: U5 spliceosomal RNA [K14279]
* 121311656: U5 spliceosomal RNA [K14279]
* 121311658: U5 spliceosomal RNA [K14279]
* 121311659: U5 spliceosomal RNA [K14279]
* 121311660: U5 spliceosomal RNA [K14279]
* 121311661: U5 spliceosomal RNA [K14279]
* 121311662: U5 spliceosomal RNA [K14279]
* 121311664: U5 spliceosomal RNA [K14279]
* 121311665: U5 spliceosomal RNA [K14279]
* 121311666: U5 spliceosomal RNA [K14279]
* 121311667: U5 spliceosomal RNA [K14279]
* 121311668: U5 spliceosomal RNA [K14279]
* 121311690: U5 spliceosomal RNA [K14279]
* 121311692: U5 spliceosomal RNA [K14279]
* 121311694: U5 spliceosomal RNA [K14279]
* 121311695: U5 spliceosomal RNA [K14279]
* 121311696: U5 spliceosomal RNA [K14279]
* 121311697: U5 spliceosomal RNA [K14279]
* 121311698: U5 spliceosomal RNA [K14279]
* 121311699: U5 spliceosomal RNA [K14279]
* 121311700: U5 spliceosomal RNA [K14279]
* 121311701: U5 spliceosomal RNA [K14279]
* 121311702: U5 spliceosomal RNA [K14279]
* 121311705: U5 spliceosomal RNA [K14279]
* 121311706: U5 spliceosomal RNA [K14279]
* 121311707: U5 spliceosomal RNA [K14279]
* 121311708: U5 spliceosomal RNA [K14279]
* 121311709: U5 spliceosomal RNA [K14279]
* 121311710: U5 spliceosomal RNA [K14279]
* 121311711: U5 spliceosomal RNA [K14279]
* 121311712: U5 spliceosomal RNA [K14279]
* 121311713: U5 spliceosomal RNA [K14279]
* 121311714: U5 spliceosomal RNA [K14279]
* 121311716: U5 spliceosomal RNA [K14279]
* 121311717: U5 spliceosomal RNA [K14279]
* 121311718: U5 spliceosomal RNA [K14279]
* 121311721: U5 spliceosomal RNA [K14279]
* 121311722: U5 spliceosomal RNA [K14279]
* 121311723: U5 spliceosomal RNA [K14279]
* 121311724: U5 spliceosomal RNA [K14279]
* 121311725: U5 spliceosomal RNA [K14279]
* 121311727: U5 spliceosomal RNA [K14279]
* 121311728: U5 spliceosomal RNA [K14279]
* 121311729: U5 spliceosomal RNA [K14279]
* 121311730: U5 spliceosomal RNA [K14279]
* 121311731: U5 spliceosomal RNA [K14279]
* 121311732: U5 spliceosomal RNA [K14279]
* 121311733: U5 spliceosomal RNA [K14279]
* 121311734: U5 spliceosomal RNA [K14279]
* 121311735: U5 spliceosomal RNA [K14279]
* 121311736: U5 spliceosomal RNA [K14279]
* 121311738: U5 spliceosomal RNA [K14279]
* 121311739: U5 spliceosomal RNA [K14279]
* 121311740: U5 spliceosomal RNA [K14279]
* 121311741: U5 spliceosomal RNA [K14279]
* 121311742: U5 spliceosomal RNA [K14279]
* 121311743: U5 spliceosomal RNA [K14279]
* 121311744: U5 spliceosomal RNA [K14279]
* 121311745: U5 spliceosomal RNA [K14279]
* 121311746: U5 spliceosomal RNA [K14279]
* 121311747: U5 spliceosomal RNA [K14279]
* 121311750: U5 spliceosomal RNA [K14279]
* 121311784: U5 spliceosomal RNA [K14279]
* 121311785: U5 spliceosomal RNA [K14279]
* 121311786: U5 spliceosomal RNA [K14279]
* 121311787: U5 spliceosomal RNA [K14279]
* 121311788: U5 spliceosomal RNA [K14279]
* 121311789: U5 spliceosomal RNA [K14279]
* 121311790: U5 spliceosomal RNA [K14279]
* 121311792: U5 spliceosomal RNA [K14279]
* 121311793: U5 spliceosomal RNA [K14279]
* 121311794: U5 spliceosomal RNA [K14279]
* 121311795: U5 spliceosomal RNA [K14279]
* 121311797: U5 spliceosomal RNA [K14279]
* 121311814: U5 spliceosomal RNA [K14279]
* 121311816: U5 spliceosomal RNA [K14279]
* 121311817: U5 spliceosomal RNA [K14279]
* 121311818: U5 spliceosomal RNA [K14279]
* 121311819: U5 spliceosomal RNA [K14279]
* 121311820: U5 spliceosomal RNA [K14279]
* 121311821: U5 spliceosomal RNA [K14279]
* 121311822: U5 spliceosomal RNA [K14279]
* 121311823: U5 spliceosomal RNA [K14279]
* 121311824: U5 spliceosomal RNA [K14279]
* 121311825: U5 spliceosomal RNA [K14279]
* 121311827: U5 spliceosomal RNA [K14279]
* 121311828: U5 spliceosomal RNA [K14279]
* 121311829: U5 spliceosomal RNA [K14279]
* 121311830: U5 spliceosomal RNA [K14279]
* 121311831: U5 spliceosomal RNA [K14279]
* 121311832: U5 spliceosomal RNA [K14279]
* 121311862: U5 spliceosomal RNA [K14279]
* 121311863: U5 spliceosomal RNA [K14279]
* 121311864: U5 spliceosomal RNA [K14279]
* 121311865: U5 spliceosomal RNA [K14279]
* 121311873: U5 spliceosomal RNA [K14279]
* 121311874: U5 spliceosomal RNA [K14279]
* 121311881: U5 spliceosomal RNA [K14279]
* 121311882: U5 spliceosomal RNA [K14279]
* 121311883: U5 spliceosomal RNA [K14279]
* 121311884: U5 spliceosomal RNA [K14279]
* 121311885: U5 spliceosomal RNA [K14279]
* 121311887: U5 spliceosomal RNA [K14279]
* 121311888: U5 spliceosomal RNA [K14279]
* 121311889: U5 spliceosomal RNA [K14279]
* 121311890: U5 spliceosomal RNA [K14279]
* 121311891: U5 spliceosomal RNA [K14279]
* 121311896: U5 spliceosomal RNA [K14279]
* 121311899: U5 spliceosomal RNA [K14279]
* 121311900: U5 spliceosomal RNA [K14279]
* 121311901: U5 spliceosomal RNA [K14279]
* 121311902: U5 spliceosomal RNA [K14279]
* 121311903: U5 spliceosomal RNA [K14279]
* 121311904: U5 spliceosomal RNA [K14279]
* 121311967: U5 spliceosomal RNA [K14279]
* 121311968: U5 spliceosomal RNA [K14279]
* 121311970: U5 spliceosomal RNA [K14279]
* 121311971: U5 spliceosomal RNA [K14279]
* 121311972: U5 spliceosomal RNA [K14279]
* 121311973: U5 spliceosomal RNA [K14279]
* 121311974: U5 spliceosomal RNA [K14279]
* 121311975: U5 spliceosomal RNA [K14279]
* 121311976: U5 spliceosomal RNA [K14279]
* 121311977: U5 spliceosomal RNA [K14279]
* 121311978: U5 spliceosomal RNA [K14279]
* 121311979: U5 spliceosomal RNA [K14279]
* 121311981: U5 spliceosomal RNA [K14279]
* 121311985: U5 spliceosomal RNA [K14279]
* 121312019: U5 spliceosomal RNA [K14279]
* 121312020: U5 spliceosomal RNA [K14279]
* 121312021: U5 spliceosomal RNA [K14279]
* 121312022: U5 spliceosomal RNA [K14279]
* 121312023: U5 spliceosomal RNA [K14279]
* 121312024: U5 spliceosomal RNA [K14279]
* 121312025: U5 spliceosomal RNA [K14279]
* 121312026: U5 spliceosomal RNA [K14279]
* 121312027: U5 spliceosomal RNA [K14279]
* 121312028: U5 spliceosomal RNA [K14279]
* 121312030: U5 spliceosomal RNA [K14279]
* 121312031: U5 spliceosomal RNA [K14279]
* 121312032: U5 spliceosomal RNA [K14279]
* 121312033: U5 spliceosomal RNA [K14279]
* 121312034: U5 spliceosomal RNA [K14279]
* 121312035: U5 spliceosomal RNA [K14279]
* 121312041: U5 spliceosomal RNA [K14279]
* 121312042: U5 spliceosomal RNA [K14279]
* 121312061: U5 spliceosomal RNA [K14279]
* 121312062: U5 spliceosomal RNA [K14279]
* 121312064: U5 spliceosomal RNA [K14279]
* 121312065: U5 spliceosomal RNA [K14279]
* 121312066: U5 spliceosomal RNA [K14279]
* 121312067: U5 spliceosomal RNA [K14279]
* 121312068: U5 spliceosomal RNA [K14279]
* 121312069: U5 spliceosomal RNA [K14279]
* 121312070: U5 spliceosomal RNA [K14279]
* 121312071: U5 spliceosomal RNA [K14279]
* 121312072: U5 spliceosomal RNA [K14279]
* 121312073: U5 spliceosomal RNA [K14279]
* 121312075: U5 spliceosomal RNA [K14279]
* 121312112: U5 spliceosomal RNA [K14279]
* 121312113: U5 spliceosomal RNA [K14279]
* 121312115: U5 spliceosomal RNA [K14279]
* 121312116: U5 spliceosomal RNA [K14279]
* 121312120: U5 spliceosomal RNA [K14279]
* 121312152: U5 spliceosomal RNA [K14279]
* 121312153: U5 spliceosomal RNA [K14279]
* 121312154: U5 spliceosomal RNA [K14279]
* 121312156: U5 spliceosomal RNA [K14279]
* 121312157: U5 spliceosomal RNA [K14279]
* 121312158: U5 spliceosomal RNA [K14279]
* 121312159: U5 spliceosomal RNA [K14279]
* 121312160: U5 spliceosomal RNA [K14279]
* 121312161: U5 spliceosomal RNA [K14279]
* 121312162: U5 spliceosomal RNA [K14279]
* 121312163: U5 spliceosomal RNA [K14279]
* 121312164: U5 spliceosomal RNA [K14279]
* 121312170: U5 spliceosomal RNA [K14279]
* 121312172: U5 spliceosomal RNA [K14279]
* 121312173: U5 spliceosomal RNA [K14279]
* 121312174: U5 spliceosomal RNA [K14279]
* 121312175: U5 spliceosomal RNA [K14279]
* 121312208: U5 spliceosomal RNA [K14279]
* 121312293: U5 spliceosomal RNA [K14279]
* 121312294: U5 spliceosomal RNA [K14279]
* 121312295: U5 spliceosomal RNA [K14279]
* 121312296: U5 spliceosomal RNA [K14279]
* 121312297: U5 spliceosomal RNA [K14279]
* 121312298: U5 spliceosomal RNA [K14279]
* 121312304: U5 spliceosomal RNA [K14279]
* 121312305: U5 spliceosomal RNA [K14279]
* 121312306: U5 spliceosomal RNA [K14279]
* 121312310: U5 spliceosomal RNA [K14279]
* 121312335: U5 spliceosomal RNA [K14279]
* 121312337: U5 spliceosomal RNA [K14279]
* 121312338: U5 spliceosomal RNA [K14279]
* 121312339: U5 spliceosomal RNA [K14279]
* 121312340: U5 spliceosomal RNA [K14279]
* 121312341: U5 spliceosomal RNA [K14279]
* 121312342: U5 spliceosomal RNA [K14279]
* 121312343: U5 spliceosomal RNA [K14279]
* 121312344: U5 spliceosomal RNA [K14279]
* 121312345: U5 spliceosomal RNA [K14279]
* 121312346: U5 spliceosomal RNA [K14279]
* 121312350: U5 spliceosomal RNA [K14279]
* 121312422: U5 spliceosomal RNA [K14279]
* 121312423: U5 spliceosomal RNA [K14279]
* 121312424: U5 spliceosomal RNA [K14279]
* 121312425: U5 spliceosomal RNA [K14279]
* 121312429: U5 spliceosomal RNA [K14279]
* 121312433: U5 spliceosomal RNA [K14279]
* 121312434: U5 spliceosomal RNA [K14279]
* 121312534: U5 spliceosomal RNA [K14279]
* 121312536: U5 spliceosomal RNA [K14279]
* 121312537: U5 spliceosomal RNA [K14279]
* 121312538: U5 spliceosomal RNA [K14279]
* 121312539: U5 spliceosomal RNA [K14279]
* 121312540: U5 spliceosomal RNA [K14279]
* 121312541: U5 spliceosomal RNA [K14279]
* 121312542: U5 spliceosomal RNA [K14279]
* 121312543: U5 spliceosomal RNA [K14279]
* 121312544: U5 spliceosomal RNA [K14279]
* 121312545: U5 spliceosomal RNA [K14279]
* 121312547: U5 spliceosomal RNA [K14279]
* 121312548: U5 spliceosomal RNA [K14279]
* 121312549: U5 spliceosomal RNA [K14279]
* 121312550: U5 spliceosomal RNA [K14279]
* 121312626: U5 spliceosomal RNA [K14279]
* 121312627: U5 spliceosomal RNA [K14279]
* 121312628: U5 spliceosomal RNA [K14279]
* 121312629: U5 spliceosomal RNA [K14279]
* 121312678: U5 spliceosomal RNA [K14279]
* 121317754: U5 spliceosomal RNA [K14279]
* 121317755: U5 spliceosomal RNA [K14279]
* 121317756: U5 spliceosomal RNA [K14279]
* 121317757: U5 spliceosomal RNA [K14279]
* 121317758: U5 spliceosomal RNA [K14279]
* 121317760: U5 spliceosomal RNA [K14279]
* 121320306: U5 spliceosomal RNA [K14279]
* 121322523: U5 spliceosomal RNA [K14279]
* 121323717: U5 spliceosomal RNA [K14279]
* 121323718: U5 spliceosomal RNA [K14279]
* 121323719: U5 spliceosomal RNA [K14279]
* 121323720: U5 spliceosomal RNA [K14279]
* 121323721: U5 spliceosomal RNA [K14279]
* 121325061: U5 spliceosomal RNA [K14279]
* 121325062: U5 spliceosomal RNA [K14279]
* 121328191: U5 spliceosomal RNA [K14279]
* 121294247: U6 spliceosomal RNA [K14280]
* 121297629: U6 spliceosomal RNA [K14280]
* 121300395: U6 spliceosomal RNA [K14280]
* 121300396: U6 spliceosomal RNA [K14280]
* 121300407: U6 spliceosomal RNA [K14280]
* 121300408: U6 spliceosomal RNA [K14280]
* 121307472: U6 spliceosomal RNA [K14280]
* 121307922: U6 spliceosomal RNA [K14280]
* 121307923: U6 spliceosomal RNA [K14280]
* 121307924: U6 spliceosomal RNA [K14280]
* 121309242: U6 spliceosomal RNA [K14280]
* 121310800: U6 spliceosomal RNA [K14280]
* 121312314: U6 spliceosomal RNA [K14280]
* 121312315: U6 spliceosomal RNA [K14280]
* 121312316: U6 spliceosomal RNA [K14280]
* 121312317: U6 spliceosomal RNA [K14280]
* 121312318: U6 spliceosomal RNA [K14280]
* 121312319: U6 spliceosomal RNA [K14280]
* 121312320: U6 spliceosomal RNA [K14280]
* 121312321: U6 spliceosomal RNA [K14280]
* 121312322: U6 spliceosomal RNA [K14280]
* 121312323: U6 spliceosomal RNA [K14280]
* 121312324: U6 spliceosomal RNA [K14280]
* 121312570: U6 spliceosomal RNA [K14280]
* 121312571: U6 spliceosomal RNA [K14280]
* 121312572: U6 spliceosomal RNA [K14280]
* 121312573: U6 spliceosomal RNA [K14280]
* 121312574: U6 spliceosomal RNA [K14280]
* 121312575: U6 spliceosomal RNA [K14280]
* 121312576: U6 spliceosomal RNA [K14280]
* 121312577: U6 spliceosomal RNA [K14280]
* 121312683: U6 spliceosomal RNA [K14280]
* 121312684: U6 spliceosomal RNA [K14280]
* 121312685: U6 spliceosomal RNA [K14280]
* 121312686: U6 spliceosomal RNA [K14280]
* 121312687: U6 spliceosomal RNA [K14280]
* 121312689: U6 spliceosomal RNA [K14280]
* 121316468: U6 spliceosomal RNA [K14280]
* 121322524: U6 spliceosomal RNA [K14280]
* 121325063: U6 spliceosomal RNA [K14280]
* 121326114: U6 spliceosomal RNA [K14280]
* 121301850: protein CASC3-like [K14323]
* casc3 (121324167): protein CASC3 isoform X1 [K14323]
* rp9 (121312875): retinitis pigmentosa 9 protein [K19604]
* 121313855: retinitis pigmentosa 9 protein-like [K19604]
* 121297184: serine/arginine-rich splicing factor 9-like [K21123]
* 121307739: serine/arginine-rich splicing factor 9-like [K21123]
* cwc25 (121324528): pre-mRNA-splicing factor CWC25 homolog [K28450]
* 121301000: splicing factor YJU2-like isoform X1 [K28527]
* 121301299: splicing factor YJU2-like [K28527]
